Carbapenem biosynthesis - Sphingomonas aerolata
KEGG pathway saer00332
Organism: Sphingomonas aerolata (Prokaryotes > Bacteria > Alphaproteobacteria > Sphingomonas)
Genes are placed on KEGG's reference pathway by orthology. The organism may not use every step.
Class: Metabolism > Biosynthesis of other secondary metabolites

[Reactions]
- L-Glutamate => L-Glutamyl 5-phosphate. ATP + L-Glutamate <=> ADP + L-Glutamyl 5-phosphate (R00239, EC 2.7.2.11). Catalysed by glutamate 5-kinase: proB (NEF64_07080).
- L-Glutamyl 5-phosphate => L-Glutamate 5-semialdehyde. L-Glutamate 5-semialdehyde + Orthophosphate + NADP+ <=> L-Glutamyl 5-phosphate + NADPH + H+ (R03313, EC 1.2.1.41). Catalysed by glutamate-5-semialdehyde dehydrogenase: NEF64_17710.
